L-lysine biosynthesis via DAP pathway in Virgibacillus chiguensis

Class: Amino-acid biosynthesis. Proteins placed by automatic annotation (unreviewed entries).

Sub-pathway: (S)-tetrahydrodipicolinate from L-aspartate
Step 1 of 4: aspartate kinase (EC 2.7.2.4). Genes: SAMN05421807_101216 (A0A1M5LPZ9), SAMN05421807_10250 (A0A1M5N3G7)
  L-aspartate + ATP = 4-phospho-L-aspartate + ADP [RHEA:23776]
Step 2 of 4: aspartate-semialdehyde dehydrogenase (EC 1.2.1.11). Genes: asd (SAMN05421807_10251, A0A1M5N3J8)
  L-aspartate 4-semialdehyde + phosphate + NADP(+) = 4-phospho-L-aspartate + NADPH + H(+) [RHEA:24284]
Step 3 of 4: 4-hydroxy-tetrahydrodipicolinate synthase (EC 4.3.3.7). Genes: dapA (SAMN05421807_10249, A0A1M5N4G4), dapA (SAMN05421807_102400, A0A1M5NZP0), dapA (SAMN05421807_10313, A0A1M5PCM7)
  L-aspartate 4-semialdehyde + pyruvate = (2S,4S)-4-hydroxy-2,3,4,5-tetrahydrodipicolinate + H2O + H(+) [RHEA:34171]
Step 4 of 4: 4-hydroxy-tetrahydrodipicolinate reductase (EC 1.17.1.8). Genes: dapB (SAMN05421807_101108, A0A1M5LEW4)
  (S)-2,3,4,5-tetrahydrodipicolinate + NADP(+) + H2O = (2S,4S)-4-hydroxy-2,3,4,5-tetrahydrodipicolinate + NADPH + H(+) [RHEA:35331]
  (S)-2,3,4,5-tetrahydrodipicolinate + NAD(+) + H2O = (2S,4S)-4-hydroxy-2,3,4,5-tetrahydrodipicolinate + NADH + H(+) [RHEA:35323]

Sub-pathway: LL-2,6-diaminopimelate from (S)-tetrahydrodipicolinate (acetylase route)
Step 1 of 3: tetrahydrodipicolinate N-acetyltransferase (EC 2.3.1.89). Genes: dapH (SAMN05421807_102259, A0A1M5NKA4)
  (S)-2,3,4,5-tetrahydrodipicolinate + acetyl-CoA + H2O = L-2-acetamido-6-oxoheptanedioate + CoA [RHEA:13085]
Step 3 of 3: N-acetyldiaminopimelate deacetylase (EC 3.5.1.47). Genes: SAMN05421807_102258 (A0A1M5NKD6)
  N-acetyl-(2S,6S)-2,6-diaminopimelate + H2O = (2S,6S)-2,6-diaminopimelate + acetate [RHEA:20405]

Sub-pathway: DL-2,6-diaminopimelate from LL-2,6-diaminopimelate
Step 1 of 1: diaminopimelate epimerase (EC 5.1.1.7). Genes: dapF (SAMN05421807_11378, A0A1M5VRB2)
  (2S,6S)-2,6-diaminopimelate = meso-2,6-diaminopimelate [RHEA:15393]

Sub-pathway: L-lysine from DL-2,6-diaminopimelate
Step 1 of 1: diaminopimelate decarboxylase (EC 4.1.1.20). Genes: lysA (SAMN05421807_101175, A0A1M5LKV7)
  meso-2,6-diaminopimelate + H(+) = L-lysine + CO2 [RHEA:15101]
